Organism: Zhongshania antarctica. Proteins placed by automatic annotation (unreviewed entries).

Sub-pathway: glutathione from L-cysteine and L-glutamate
Step 1 of 2: glutamate--cysteine ligase (EC 6.3.2.2). Genes: gshA (HNQ57_002127, A0A840R3R8)
  L-cysteine + L-glutamate + ATP = gamma-L-glutamyl-L-cysteine + ADP + phosphate + H(+) [RHEA:13285]
Step 2 of 2: glutathione synthase (EC 6.3.2.3). Genes: gshB (HNQ57_000858, A0A840R1H7)
  gamma-L-glutamyl-L-cysteine + glycine + ATP = glutathione + ADP + phosphate + H(+) [RHEA:13557]

Pathway: glutathione biosynthesis (sulfur metabolism) in Zhongshania antarctica.
